# RNA polymerase - Altererythrobacter arenosus
KEGG pathway altc03020
Organism: Altererythrobacter arenosus (Prokaryotes > Bacteria > Alphaproteobacteria > Altererythrobacter)
Genes are placed on KEGG's reference pathway by orthology. The organism may not use every step.
Only part of this genome's gene assignments is listed here.
Class: Genetic Information Processing > Transcription

Genes
  rpoB (P7228_07660): DNA-directed RNA polymerase subunit beta [K03043; EC 2.7.7.6]
  rpoC (P7228_07665): DNA-directed RNA polymerase subunit beta' [K03046; EC 2.7.7.6]
  rpoZ (P7228_08220): DNA-directed RNA polymerase subunit omega [K03060; EC 2.7.7.6]
